L-tryptophan biosynthesis in Staphylothermus marinus F1

Class: Amino-acid biosynthesis. Proteins placed by automatic annotation (unreviewed entries).

Sub-pathway: L-tryptophan from chorismate
Step 5 of 5: tryptophan synthase (EC 4.2.1.20). Genes: trpB (Smar_0098, A3DKQ1)
  (1S,2R)-1-C-(indol-3-yl)glycerol 3-phosphate + L-serine = D-glyceraldehyde 3-phosphate + L-tryptophan + H2O [RHEA:10532]
